# Pantothenate and CoA biosynthesis - Capsulimonas corticalis
KEGG pathway ccot00770
Organism: Capsulimonas corticalis (Prokaryotes > Bacteria > Armatimonadota > Capsulimonas)
Derived from the reference map by orthology, which does not show that the pathway is active here.
Class: Metabolism > Metabolism of cofactors and vitamins

## Coenzyme A biosynthesis, pantothenate => CoA (module M00120, complete in this genome)
1) Pantothenate => D-4'-Phosphopantothenate. ATP + Pantothenate <=> ADP + D-4'-Phosphopantothenate (R03018, EC 2.7.1.33). Catalysed by type I pantothenate kinase: coaA (CCAX7_64460); type III pantothenate kinase: coaX (CCAX7_47750).
2) D-4'-Phosphopantothenate => (R)-4'-Phosphopantothenoyl-L-cysteine. CTP + D-4'-Phosphopantothenate + L-Cysteine <=> CMP + Diphosphate + (R)-4'-Phosphopantothenoyl-L-cysteine (R04231, EC 6.3.2.5). Catalysed by phosphopantothenoylcysteine decarboxylase / phosphopantothenate---cysteine ligase: coaBC (CCAX7_40050).
3) (R)-4'-Phosphopantothenoyl-L-cysteine => Pantetheine 4'-phosphate. (R)-4'-Phosphopantothenoyl-L-cysteine <=> Pantetheine 4'-phosphate + CO2 (R03269, EC 4.1.1.36). Catalysed by phosphopantothenoylcysteine decarboxylase / phosphopantothenate---cysteine ligase: coaBC.
4) Pantetheine 4'-phosphate <=> Dephospho-CoA. ATP + Pantetheine 4'-phosphate <=> Diphosphate + Dephospho-CoA (R03035, EC 2.7.7.3). Catalysed by pantetheine-phosphate adenylyltransferase: coaD (CCAX7_42840).
5) Dephospho-CoA => CoA. ATP + Dephospho-CoA <=> ADP + CoA (R00130, EC 2.7.1.24). Catalysed by dephospho-CoA kinase: coaE (CCAX7_50850).

## Pantothenate biosynthesis, valine/L-aspartate => pantothenate (module M00119, partly present)
1) L-Valine <=> 3-Methyl-2-oxobutanoic acid. L-Valine + 2-Oxoglutarate <=> 3-Methyl-2-oxobutanoic acid + L-Glutamate (R01214, EC 2.6.1.42). Catalysed by branched-chain amino acid aminotransferase: CCAX7_34210.
2) 3-Methyl-2-oxobutanoic acid => 2-Dehydropantoate. 5,10-Methylenetetrahydrofolate + 3-Methyl-2-oxobutanoic acid + H2O <=> Tetrahydrofolate + 2-Dehydropantoate (R01226, EC 2.1.2.11). Catalysed by 3-methyl-2-oxobutanoate hydroxymethyltransferase: panB (CCAX7_12840).
3) 2-Dehydropantoate <=> (R)-Pantoate. Reaction R02472. No gene is listed for this step.
4) New starting compound: L-Aspartate => beta-Alanine. L-Aspartate <=> beta-Alanine + CO2 (R00489, EC 4.1.1.11). Catalysed by aspartate 1-decarboxylase: panD (CCAX7_43470).
5) (R)-Pantoate + beta-Alanine => Pantothenate. ATP + (R)-Pantoate + beta-Alanine <=> AMP + Diphosphate + Pantothenate (R02473, EC 6.3.2.1). Catalysed by pantoate--beta-alanine ligase: panC (CCAX7_12880).

## Further reactions
CoA + Apo-[acyl-carrier protein] => Acyl-carrier protein + Adenosine 3',5'-bisphosphate. CoA + Apo-[acyl-carrier protein] <=> Adenosine 3',5'-bisphosphate + Acyl-carrier protein (R01625, EC 2.7.8.-). Catalysed by 4'-phosphopantetheinyl transferase: CCAX7_002360.
Pyruvate => (S)-2-Acetolactate. (S)-2-Acetolactate + CO2 <=> 2 Pyruvate (R00226, EC 2.2.1.6). Catalysed by acetolactate synthase I/II/III large subunit: ilvB (CCAX7_34980); acetolactate synthase I/III small subunit: CCAX7_34990.
(S)-2-Acetolactate => (R)-2,3-Dihydroxy-3-methylbutanoate. (R)-2,3-Dihydroxy-3-methylbutanoate + NADP+ <=> (S)-2-Acetolactate + NADPH + H+ (R04439, EC 1.1.1.86). Catalysed by ketol-acid reductoisomerase: ilvC (CCAX7_35010).
(R)-2,3-Dihydroxy-3-methylbutanoate => 3-Methyl-2-oxobutanoic acid. (R)-2,3-Dihydroxy-3-methylbutanoate <=> 3-Methyl-2-oxobutanoic acid + H2O (R04441, EC 4.2.1.9). Catalysed by dihydroxy-acid dehydratase: ilvD_1 (CCAX7_008980), ilvD_2 (CCAX7_11440).
Pantetheine => Pantetheine 4'-phosphate. ATP + Pantetheine <=> ADP + Pantetheine 4'-phosphate (R02971, EC 2.7.1.33). Catalysed by type I pantothenate kinase: coaA; type III pantothenate kinase: coaX.
N-((R)-Pantothenoyl)-L-cysteine => (R)-4'-Phosphopantothenoyl-L-cysteine. ATP + N-((R)-Pantothenoyl)-L-cysteine <=> ADP + (R)-4'-Phosphopantothenoyl-L-cysteine (R04391, EC 2.7.1.33). Catalysed by type I pantothenate kinase: coaA; type III pantothenate kinase: coaX.

## Modules complete in this genome
Valine/isoleucine biosynthesis, pyruvate => valine / 2-oxobutanoate => isoleucine (M00019)
Coenzyme A biosynthesis, pantothenate => CoA (M00120)
